One subsystem of EMBL GEMs Lactobacillus alimentarius DSM 20249, a genome-scale metabolic model of Lactobacillus alimentarius DSM 20249: 13 reactions and 1 gene.
The model file names no subsystems; reactions are grouped by the subsystem or pathway that their identifiers have in BiGG, VMH, KEGG or MetaCyc, so a group may be only a fragment of its pathway.

reaction | equation | compartment | EC | gene rule | PMID
Acetyl-CoA C-acyltransferase (decanoyl-CoA) (r) | 3-Oxododecanoyl-CoA + Coenzyme A -> Acetyl-CoA + Decanoyl-CoA (n-C10:0CoA) | cytosol | 2.3.1.9 | WP_057736623.1 | -
Acetyl-CoA C-acetyltransferase | 2 Acetyl-CoA <-> Acetoacetyl-CoA + Coenzyme A | cytosol | 2.3.1.9 | WP_057736623.1 | -
Acetyl-CoA C-acyltransferase (butanoyl-CoA) (r) | Acetyl-CoA + Butanoyl-CoA <-> 3-Oxohexanoyl-CoA + Coenzyme A | cytosol | 2.3.1.9 | WP_057736623.1 | -
Acetyl-CoA C-acyltransferase (hexanoyl-CoA) (r) | Acetyl-CoA + Hexanoyl-CoA (n-C6:0CoA) <-> 3-Oxooctanoyl-CoA + Coenzyme A | cytosol | 2.3.1.9 | WP_057736623.1 | -
Acetyl-CoA C-acyltransferase (octanoyl-CoA) (r) | Acetyl-CoA + Octanoyl-CoA (n-C8:0CoA) <-> 3-Oxodecanoyl-CoA + Coenzyme A | cytosol | 2.3.1.9 | WP_057736623.1 | -
Acetyl-CoA C-acyltransferase (dodecanoyl-CoA) (r) | Acetyl-CoA + Dodecanoyl-CoA (n-C12:0CoA) <-> 3-Oxotetradecanoyl-CoA + Coenzyme A | cytosol | 2.3.1.9 | WP_057736623.1 | -
Acetyl-CoA C-acyltransferase (tetradecanoyl-CoA) (r) | Acetyl-CoA + Tetradecanoyl-CoA (n-C14:0CoA) <-> 3-Oxohexadecanoyl-CoA + Coenzyme A | cytosol | 2.3.1.9 | WP_057736623.1 | -
Acetyl-CoA acyltransferase (hexadecanoyl-CoA), (r) | 3-Oxooctadecanoyl-CoA + Coenzyme A <-> Acetyl-CoA + Palmitoyl-CoA (n-C16:0CoA) | cytosol | - | WP_057736623.1 | -
Acetyl-CoA carboxylase | Acetyl-CoA + ATP + Bicarbonate -> ADP + H+ + Malonyl-CoA + Phosphate | cytosol | 6.4.1.2 | - | -
Acyl-CoA dehydrogenase (decanoyl-CoA) | Decanoyl-CoA (n-C10:0CoA) + Flavin adenine dinucleotide oxidized <-> Trans-Dec-2-enoyl-CoA + Flavin adenine dinucleotide reduced | cytosol | 1.3.99.3 | - | -
3-cis-2-trans-enoyl-CoA isomerase | Octadecenoyl-CoA (n-C18:1CoA) <-> Trans-Octadec-2-enoyl-CoA | cytosol | 5.3.3.8 | - | -
3-hydroxyacyl-CoA dehydratase (3-hydroxyoctadecanoyl-CoA) | (S)-3-Hydroxyoctadecanoyl-CoA <-> H2O + Trans-Octadec-2-enoyl-CoA | cytosol | 4.2.1.134 | - | -
3-hydroxyacyl-CoA dehydrogenase (3-oxooctadecanoyl-CoA), peroxisomal | 3-Oxooctadecanoyl-CoA + H+ + Nicotinamide adenine dinucleotide - reduced <-> (S)-3-Hydroxyoctadecanoyl-CoA + Nicotinamide adenine dinucleotide | cytosol | 1.1.1.35 | - | -

Subsystem: Membrane Lipid Metabolism